Organism: Citrullus lanatus subsp. vulgaris cv. Charleston Gray
Source: WatermelonCyc enzyme list, placed on PMN pathways by enzyme name (computationally predicted pathway/genome database)

Reaction steps:
1. (R)-lactate + H+ => methylglyoxal + H2O (EC 4.2.1.130)
   enzyme: glyoxalase, encoded by CLCG07G010320, CLCG02G006010

Genes (2): CLCG07G010320, CLCG02G006010

The pathway described above is: methylglyoxal degradation IX

Identifier: PWY-8458
Pathway class: Methylglyoxal Detoxification
Linked pathways: methylglyoxal -> L-threonine degradation III (to methylglyoxal)
Evidence in the reference record: experimental
